MapMan bin: Vesicle trafficking > post-Golgi trafficking > clathrin coated vesicle (CCV) machinery > CCV accessory factor activities > clathrin assembly protein (PICALM9)
Species: Lonicera japonica
Database: MapMan bin assignment (PLAZA 5.0)
Identifier: 22.3.1.8.5
Parent bin: Vesicle trafficking > post-Golgi trafficking > clathrin coated vesicle (CCV) machinery > CCV accessory factor activities

Genes assigned to this bin (2):
- Lj6P731T43
- Lj3P859T32
